Organism: Metabacillus harenarius. Proteins placed by automatic annotation (unreviewed entries).

Sub-pathway: XMP from IMP
Step 1 of 1: IMP dehydrogenase (EC 1.1.1.205). Genes: guaB (A9C19_19890, A0A1L3MWQ1)
  IMP + NAD(+) + H2O = XMP + NADH + H(+) [RHEA:11708]

Pathway: XMP biosynthesis via de novo pathway (purine metabolism) in Metabacillus harenarius.
